KBase model GCF_000404225.1: Reactions with no subsystem
Organism: Candidatus Methanomassiliicoccus intestinalis Issoire-Mx1
151 reactions and 56 genes.

reaction | equation | compartment | EC | gene rule | PMID
rxn05250_c0: FACOAL160(ISO) | ATP + CoA + fa6 -> PPi + AMP + fa6coa | cytosol | 6.2.1.3 | H729_RS07565 | -
rxn00973_c0: citrate hydroxymutase | Citrate <-> Isocitrate | cytosol | 4.2.1.3 | acnA [H729_RS03530] | -
rxn13783_c0: DNA replication | -> DNA replication | cytosol | - | gyrB [H729_RS08940] and smc [H729_RS07810] and H729_RS03920 and dnaG [H729_RS05570] | -
bio1_biomass: GramNegativeBiomass auto biomass | 35.5403 H2O + 40.1102 ATP + 0.00309647 NAD + 0.00309647 NADP + 0.00309647 CoA + 0.00309647 FAD + 0.00309647 Pyridoxal phosphate + 0.00309647 S-Adenosyl-L-methionine + 0.219088 L-Glutamate + 0.00309647 Heme + 0.00309647 Mn2+ + 0.50987 Glycine + 0.00309647 Zn2+ + 0.427934 L-Alanine + 0.135407 GTP + 0.285438 L-Lysine + 0.200831 L-Aspartate + 0.00309647 GSH + 0.00309647 Sulfate + 0.246697 L-Arginine + 0.0841036 CTP + 0.219088 L-Glutamine + 0.179456 L-Serine + 0.00309647 TPP + 0.00309647 Cu2+ + 0.127801 L-Methionine + 0.0908319 UTP + 0.00309647 Ca2+ + 0.0472019 L-Tryptophan + 0.154519 L-Phenylalanine + 0.120677 L-Tyrosine + 0.0761465 L-Cysteine + 0.00309647 Tetrahydrofolate + 0.00309647 Cl- + 0.375389 L-Leucine + 0.01881 dATP + 0.00309647 Putrescine + 0.0792636 L-Histidine + 0.184355 L-Proline + 0.200831 L-Asparagine + 0.00309647 Co2+ + 0.352233 L-Valine + 0.211073 L-Threonine + 0.00309647 Calomide + 0.00309647 10-Formyltetrahydrofolate + 0.00309647 K+ + 0.00309647 Riboflavin + 0.0132343 dGTP + 0.00309647 Mg + 0.00309647 Spermidine + 0.241799 L-Isoleucine + 0.00309647 5-Methyltetrahydrofolate + 0.0132343 dCTP + 0.01881 TTP + 0.00309647 Siroheme + 0.0250106 Bactoprenyl diphosphate + 0.00309647 Fe2+ + 0.00309647 fe3 + 0.00309647 ACP + 0.00309647 2-Demethylmenaquinone 8 + 0.0250106 core oligosaccharide lipid A + 0.00309647 Menaquinone 8 + 0.010648 phosphatidylethanolamine dioctadecanoyl + 0.010648 Phosphatidylglycerol dioctadecanoyl + 0.00309647 Ubiquinone-8 + 0.0250106 Peptidoglycan polymer (n subunits) + 0.010648 Diisoheptadecanoylphosphatidylethanolamine + 0.010648 Dianteisoheptadecanoylphosphatidylethanolamine + 0.010648 Diisoheptadecanoylphosphatidylglycerol + 0.010648 Dianteisoheptadecanoylphosphatidylglycerol + 0.010648 Stearoylcardiolipin (B. subtilis) + 0.010648 Isoheptadecanoylcardiolipin (B. subtilis) + 0.010648 Anteisoheptadecanoylcardiolipin (B. subtilis) + Protein biosynthesis + DNA replication + RNA transcription -> 40 ADP + 39.9969 Phosphate + 0.484607 PPi + 40 H+ + 0.00309647 Dimethylbenzimidazole + 0.00309647 Cobinamide + Biomass + 0.00309647 apo-ACP + 0.0250106 Peptidoglycan polymer (n-1 subunits) | cytosol | - | - | -
rxn10199_c0: Peptidoglycan subunit synthesis | Undecaprenyl-diphospho-N-acetylmuramoyl--N-acetylglucosamine-L-ala-D-glu-meso-2-6-diaminopimeloyl-D-ala-D-ala + Peptidoglycan polymer (n-1 subunits) -> Bactoprenyl diphosphate + Peptidoglycan polymer (n subunits) | cytosol | - | - | -
rxn12637_c0: aminopeptidase | H2O + gly-asp-L <-> Glycine + L-Aspartate | cytosol | 3.4.13.18 | map [H729_RS06715] or H729_RS07120 | -
rxn12846_c0: Gly-Phe aminopeptidase | H2O + Gly-Phe <-> Glycine + L-Phenylalanine | cytosol | 3.4.11.2 | map [H729_RS06715] or H729_RS07120 | -
rxn12641_c0: aminopeptidase | H2O + L-alanylglycine <-> Glycine + L-Alanine | cytosol | 3.4.13.18 | map [H729_RS06715] or H729_RS07120 | -
rxn12847_c0: Gly-Try aminopeptidase | H2O + Gly-Tyr <-> Glycine + L-Tyrosine | cytosol | 3.4.11.2 | map [H729_RS06715] or H729_RS07120 | -
rxn12646_c0: aminopeptidase | H2O + Gly-Gln <-> Glycine + L-Glutamine | cytosol | 3.4.13.18 | map [H729_RS06715] or H729_RS07120 | -
rxn12844_c0: Gly-Cys aminopeptidase | H2O + Gly-Cys <-> Glycine + L-Cysteine | cytosol | 3.4.11.2 | map [H729_RS06715] or H729_RS07120 | -
rxn12634_c0: methionyl aminopeptidase | H2O + gly-glu-L <-> L-Glutamate + Glycine | cytosol | - | map [H729_RS06715] or H729_RS07120 | -
rxn01210_c0: 10-Formyltetrahydrofolate:L-glutamate ligase (ADP-forming) | ATP + L-Glutamate + 10-Formyltetrahydrofolate -> ADP + Phosphate + H+ + 10-Formyl-THF-L-glutamate | cytosol | 6.3.2.12, 6.3.2.17 | H729_RS03940 | -
rxn12640_c0: methionyl aminopeptidase | H2O + ala-L-glu-L <-> L-Glutamate + L-Alanine | cytosol | - | map [H729_RS06715] or H729_RS07120 | -
rxn02339_c0: 4-Hydroxy-L-glutamate:2-oxoglutarate aminotransferase | 2-Oxoglutarate + 4-Hydroxy-L-glutamate <-> L-Glutamate + 4-Hydroxy-2-oxoglutarate | cytosol | 2.6.1.23 | H729_RS03635 and H729_RS03790 and H729_RS00805 | -
rxn12644_c0: methionyl aminopeptidase | H2O + ala-L-Thr-L <-> L-Alanine + L-Threonine | cytosol | - | map [H729_RS06715] or H729_RS07120 | -
rxn12639_c0: aminopeptidase | H2O + Ala-Gln <-> L-Alanine + L-Glutamine | cytosol | 3.4.13.18 | map [H729_RS06715] or H729_RS07120 | -
rxn12633_c0: aminopeptidase | H2O + ala-L-asp-L <-> L-Alanine + L-Aspartate | cytosol | 3.4.13.18 | map [H729_RS06715] or H729_RS07120 | -
rxn12642_c0: aminopeptidase | H2O + Ala-His <-> L-Alanine + L-Histidine | cytosol | 3.4.13.18 | map [H729_RS06715] or H729_RS07120 | -
rxn12636_c0: methionyl aminopeptidase | H2O + H+ + met-L-ala-L <-> L-Alanine + L-Methionine | cytosol | - | map [H729_RS06715] or H729_RS07120 | -
rxn12635_c0: aminopeptidase | H2O + Gly-Met <-> Glycine + L-Methionine | cytosol | 3.4.13.18 | map [H729_RS06715] or H729_RS07120 | -
rxn12845_c0: Gly-Leu aminopeptidase | H2O + Gly-Leu <-> Glycine + L-Leucine | cytosol | 3.4.11.2 | map [H729_RS06715] or H729_RS07120 | -
rxn12645_c0: methionyl aminopeptidase | H2O + gly-asn-L <-> Glycine + L-Asparagine | cytosol | - | map [H729_RS06715] or H729_RS07120 | -
rxn11258_c0: para-aminobenzoate synthetase component II | L-Glutamine + Chorismate -> Pyruvate + L-Glutamate + H+ + ABEE | cytosol | - | - | -
rxn05938_c0: pyruvate ferredoxin oxidoreductase | CO2 + Acetyl-CoA + H+ + Reducedferredoxin <-> CoA + Pyruvate + Oxidizedferredoxin | cytosol | 1.2.7.1 | (H729_RS01745 and H729_RS05925) or (H729_RS01760 and H729_RS05940) or (H729_RS05935 and H729_RS01755) or (H729_RS01750 and H729_RS05930) | -
rxn02185_c0: 2-Acetolactate pyruvate-lyase (carboxylating) | TPP + ALCTT <-> Pyruvate + 2-Hydroxyethyl-ThPP | cytosol | 2.2.1.6 | H729_RS01080 and ilvB [H729_RS05750] and ilvN [H729_RS05755] | -
rxn04092_c0: D-alanine:oxygen oxidoreductase (deaminating) | NH3 + Pyruvate + H2O2 -> H2O + O2 + D-Alanine | cytosol | 1.4.3.19, 1.4.3.3 | - | -
rxn03194_c0: (S)-2-Aceto-2-hydroxybutanoate pyruvate-lyase (carboxylating) | 2-Oxobutyrate + 2-Hydroxyethyl-ThPP <-> TPP + 2-Aceto-2-hydroxybutanoate | cytosol | 2.2.1.6 | H729_RS01080 and ilvB [H729_RS05750] and ilvN [H729_RS05755] | -
rxn13847_c0: Threonine dehydrogenase | CoA + L-Threonine -> Acetyl-CoA + Glycine + H2 | cytosol | - | - | -
rxn10336_c0: stearoyl-cardiolipin synthase | 2 Phosphatidylglycerol dioctadecanoyl <-> Glycerol + Stearoylcardiolipin (B. subtilis) | cytosol | - | cls [H729_RS00700] and cls [H729_RS02720] | -
rxn10337_c0: isoheptadecanoyl-cardiolipin synthase | 2 Diisoheptadecanoylphosphatidylglycerol <-> Glycerol + Isoheptadecanoylcardiolipin (B. subtilis) | cytosol | - | cls [H729_RS00700] and cls [H729_RS02720] | -
rxn10338_c0: anteisoheptadecanoyl-cardiolipin synthase | 2 Dianteisoheptadecanoylphosphatidylglycerol <-> Glycerol + Anteisoheptadecanoylcardiolipin (B. subtilis) | cytosol | - | cls [H729_RS00700] and cls [H729_RS02720] | -
rxn10335_c0: myristoyl-cardiolipin synthase | 2 Phosphatidylglycerol ditetradecanoyl <-> Glycerol + Myristoylcardiolipin (B. subtilis) | cytosol | - | cls [H729_RS00700] and cls [H729_RS02720] | -
rxn10342_c0: isohexadecanoyl-cardiolipin synthase | 2 Diisohexadecanoylphosphatidylglycerol <-> Glycerol + Isohexadecanoylcardiolipin (B. subtilis) | cytosol | - | cls [H729_RS00700] and cls [H729_RS02720] | -
rxn10340_c0: isopentadecanoyl-cardiolipin synthase | 2 Diisopentadecanoylphosphatidylglycerol <-> Glycerol + Isopentadecanoylcardiolipin (B. subtilis) | cytosol | - | cls [H729_RS00700] and cls [H729_RS02720] | -
rxn10334_c0: palmitoyl-cardiolipin synthase | 2 Phosphatidylglycerol dihexadecanoyl <-> Glycerol + Palmitoylcardiolipin (B. subtilis) | cytosol | - | cls [H729_RS00700] and cls [H729_RS02720] | -
rxn10339_c0: isotetradecanoyl-cardiolipin synthase | 2 Diisotetradecanoylphosphatidylglycerol <-> Glycerol + Isotetradecanoylcardiolipin (B. subtilis) | cytosol | - | cls [H729_RS00700] and cls [H729_RS02720] | -
rxn10341_c0: anteisopentadecanoyl-cardiolipin synthase | 2 Dianteisopentadecanoylphosphatidylglycerol <-> Glycerol + Anteisopentadecanoylcardiolipin (B. subtilis) | cytosol | - | cls [H729_RS00700] and cls [H729_RS02720] | -
rxn10225_c0: isohexadecanoyl-phosphatidate cytidylyltransferase | CTP + 1,2-diisohexadecanoyl-sn-glycerol 3-phosphate <-> PPi + H+ + CDP-1,2-diisohexadecanoylglycerol | cytosol | 2.7.7.41 | H729_RS00905 | -
rxn10264_c0: isohexadecanoyl-CDPdiacylglycerol:sn-glycerol-3-phosphate 3-phosphatidyltransferase | Glycerol-3-phosphate + CDP-1,2-diisohexadecanoylglycerol <-> CMP + Diisohexadecanoylphosphatidylglycerophosphate | cytosol | 2.7.8.5 | H729_RS09025 | -
rxn05418_c0: 8-methyl-3-oxo-nonanoyl-ACP:NADP+ oxidoreductase | NADPH + H+ + 8-methyl-3-oxo-nonanoyl-ACP <-> NADP + 8-methyl-3-hydroxy-nonanoyl-ACP | cytosol | 1.1.1.0 | H729_RS03235 | -
rxn10060_c0: NAD kinase (dTTP) | NAD + TTP <-> NADP + H+ + dTDP | cytosol | 2.7.1.23 | H729_RS01290 | -
rxn12638_c0: methionyl aminopeptidase | H2O + gly-pro-L -> Glycine + L-Proline | cytosol | - | map [H729_RS06715] or H729_RS07120 | -
rxn05248_c0: FACOAL150(anteiso) | ATP + CoA + fa4 -> PPi + AMP + fa4coa | cytosol | 6.2.1.3 | H729_RS07565 | -
rxn05461_c0: 3-Hydroxyoctodecanoyl-ACP:NADP+ oxidoreductase | NADPH + H+ + 3-Oxooctodecanoyl-ACP <-> NADP + 3-Hydroxyoctodecanoyl-ACP | cytosol | 1.1.1.0 | H729_RS03235 | -
rxn10222_c0: isotetradecanoyl-phosphatidate cytidylyltransferase | CTP + 1,2-diisotetradecanoyl-sn-glycerol 3-phosphate <-> PPi + H+ + CDP-1,2-diisotetradecanoylglycerol | cytosol | 2.7.7.41 | H729_RS00905 | -
rxn10261_c0: isotetradecanoyl-CDPdiacylglycerol:sn-glycerol-3-phosphate 3-phosphatidyltransferase | Glycerol-3-phosphate + CDP-1,2-diisotetradecanoylglycerol <-> CMP + Diisotetradecanoylphosphatidylglycerophosphate | cytosol | 2.7.8.5 | H729_RS09025 | -
rxn05229_c0: NCAIR synthetase and NCAIR mutase | ATP + H2CO3 + AIR -> ADP + Phosphate + H+ + 5'-Phosphoribosyl-4-carboxy-5-aminoimidazole | cytosol | - | purE [H729_RS01240] | -
rxn05410_c0: 4-methyl-3-oxo-pentanoyl-ACP:NADP+ oxidoreductase | NADPH + H+ + 4-methyl-3-oxo-pentanoyl-ACP <-> NADP + 4-methyl-3-hydroxy-pentanoyl-ACP | cytosol | 1.1.1.0 | H729_RS03235 | -
rxn05422_c0: 10-methyl-3-oxo-undecanoyl-ACP:NADP+ oxidoreductase | NADPH + H+ + 10-methyl-3-oxo-undecanoyl-ACP <-> NADP + 10-methyl-3-hydroxy-undecanoyl-ACP | cytosol | 1.1.1.0 | H729_RS03235 | -
rxn09997_c0: 4-amino-5-hydroxymethyl-2-methylpyrimidine synthetase | H2O + AIR <-> 0.5 O2 + Phosphate + H+ + Glycolaldehyde + Toxopyrimidine | cytosol | - | thiC [H729_RS08945] | -
rxn01072_c0: Ethanolamine:oxygen oxidoreductase (deaminating) | NH3 + H2O2 + Glycolaldehyde -> H2O + O2 + Aminoethanol | cytosol | 1.4.3.8 | - | -
rxn13784_c0: RNA transcription | -> RNA transcription | cytosol | - | H729_RS06795 | -
rxn05735_c0: aldehyde dehydrogenase (aminoacetaldehyde, NAD) | H2O + NAD + Aminoacetaldehyde -> NADH + Glycine + 2 H+ | cytosol | - | H729_RS08120 | -
rxn12643_c0: aminopeptidase | H2O + Ala-Leu -> L-Alanine + L-Leucine | cytosol | 3.4.13.18 | map [H729_RS06715] or H729_RS07120 | -
rxn05251_c0: FACOAL170(anteiso) | ATP + CoA + fa12 -> PPi + AMP + fa12coa | cytosol | 6.2.1.3 | H729_RS07565 | -
rxn10215_c0: anteisoheptadecanoyl-1-acylglycerol-3-phosphate O-acyltransferase | fa12coa + 1-anteisoheptadecanoyl-sn-glycerol 3-phosphate -> CoA + H+ + 1,2-dianteisoheptadecanoyl-sn-glycerol 3-phosphate | cytosol | 2.3.1.51 | - | -
rxn10221_c0: anteisoheptadecanoyl-phosphatidate cytidylyltransferase | CTP + 1,2-dianteisoheptadecanoyl-sn-glycerol 3-phosphate <-> PPi + H+ + CDP-1,2-dianteisoheptadecanoylglycerol | cytosol | 2.7.7.41 | H729_RS00905 | -
rxn10260_c0: anteisoheptadecanoyl-CDPdiacylglycerol:sn-glycerol-3-phosphate 3-phosphatidyltransferase | Glycerol-3-phosphate + CDP-1,2-dianteisoheptadecanoylglycerol <-> CMP + Dianteisoheptadecanoylphosphatidylglycerophosphate | cytosol | 2.7.8.5 | H729_RS09025 | -
rxn10266_c0: anteisoheptadecanoyl-Phosphatidylglycerophosphate phosphohydrolase | H2O + Dianteisoheptadecanoylphosphatidylglycerophosphate -> Phosphate + H+ + Dianteisoheptadecanoylphosphatidylglycerol | cytosol | 3.1.3.27 | - | -
rxn10227_c0: anteisoheptadecanoyl-CDPdiacylglycerol-serine O-phosphatidyltransferase | L-Serine + CDP-1,2-dianteisoheptadecanoylglycerol -> CMP + 2 H+ + Dianteisoheptadecanoylphosphatidylserine | cytosol | 2.7.8.8 | - | -
rxn10233_c0: anteisoheptadecanoyl-phosphatidylserine decarboxylase | 2 H+ + Dianteisoheptadecanoylphosphatidylserine -> CO2 + Dianteisoheptadecanoylphosphatidylethanolamine | cytosol | 4.1.1.65 | - | -
rxn10206_c0: anteisoheptadecanoyl-glycerol-3-phosphate O-acyltransferase | Glycerol-3-phosphate + fa12coa -> CoA + 1-anteisoheptadecanoyl-sn-glycerol 3-phosphate | cytosol | 2.3.1.15 | - | -
rxn13782_c0: Protein biosynthesis | -> Protein biosynthesis | cytosol | - | H729_RS04995 and H729_RS01870 and H729_RS07875 and H729_RS06485 and pheS [H729_RS07870] and aspS [H729_RS05695] and gatB [H729_RS01865] and argS [H729_RS01385] and ileS [H729_RS06180] and hisS [H729_RS06755] and cysS [H729_RS04185] and serS [H729_RS06295] and H729_RS02115 and aspS [H729_RS01845] and H729_RS05910 and pheT [H729_RS05290] and H729_RS02000 and H729_RS01835 and H729_RS03595 and metG [H729_RS03765] | -
rxn05430_c0: 14-methyl-3-oxo-pentadecanoyl-ACP:NADP+ oxidoreductase | NADPH + H+ + 14-methyl-3-oxo-pentadecanoyl-ACP <-> NADP + 14-methyl-3-hydroxy-pentadecanoyl-ACP | cytosol | 1.1.1.0 | H729_RS03235 | -
rxn10224_c0: anteisopentadecanoyl-phosphatidate cytidylyltransferase | CTP + 1,2-dianteisopentadecanoyl-sn-glycerol 3-phosphate <-> PPi + H+ + CDP-1,2-dianteisopentadecanoylglycerol | cytosol | 2.7.7.41 | H729_RS00905 | -
rxn10263_c0: anteisopentadecanoyl-CDPdiacylglycerol:sn-glycerol-3-phosphate 3-phosphatidyltransferase | Glycerol-3-phosphate + CDP-1,2-dianteisopentadecanoylglycerol <-> CMP + Dianteisopentadecanoylphosphatidylglycerophosphate | cytosol | 2.7.8.5 | H729_RS09025 | -
rxn02187_c0: 2-Acetolactate methylmutase | ALCTT <-> 2-Oxo-3-hydroxyisovalerate | cytosol | 5.4.99.3 | ilvC [H729_RS01085] | -
rxn04132_c0: rxn04132 | H2O + 5-Hydroxyisourate -> CO2 + H+ + (R)-Allantoin | cytosol | - | - | -
rxn05247_c0: FACOAL140(ISO) | ATP + CoA + fa1 -> PPi + AMP + fa1coa | cytosol | 6.2.1.3 | H729_RS07565 | -
rxn05252_c0: FACOAL170(ISO) | ATP + CoA + fa11 -> PPi + AMP + fa11coa | cytosol | 6.2.1.3 | H729_RS07565 | -
rxn10205_c0: isoheptadecanoyl-glycerol-3-phosphate O-acyltransferase | Glycerol-3-phosphate + fa11coa -> CoA + 1-isoheptadecanoyl-sn-glycerol 3-phosphate | cytosol | 2.3.1.15 | - | -
rxn10214_c0: isoheptadecanoyl-1-acylglycerol-3-phosphate O-acyltransferase | fa11coa + 1-isoheptadecanoyl-sn-glycerol 3-phosphate -> CoA + H+ + 1,2-diisoheptadecanoyl-sn-glycerol 3-phosphate | cytosol | 2.3.1.51 | - | -
rxn10220_c0: isoheptadecanoyl-phosphatidate cytidylyltransferase | CTP + 1,2-diisoheptadecanoyl-sn-glycerol 3-phosphate <-> PPi + H+ + CDP-1,2-diisoheptadecanoylglycerol | cytosol | 2.7.7.41 | H729_RS00905 | -
rxn10259_c0: isoheptadecanoyl-CDPdiacylglycerol:sn-glycerol-3-phosphate 3-phosphatidyltransferase | Glycerol-3-phosphate + CDP-1,2-diisoheptadecanoylglycerol <-> CMP + Diisoheptadecanoylphosphatidylglycerophosphate | cytosol | 2.7.8.5 | H729_RS09025 | -
rxn10265_c0: isoheptadecanoyl-Phosphatidylglycerophosphate phosphohydrolase | H2O + Diisoheptadecanoylphosphatidylglycerophosphate -> Phosphate + H+ + Diisoheptadecanoylphosphatidylglycerol | cytosol | 3.1.3.27 | - | -
rxn10226_c0: isoheptadecanoyl-CDPdiacylglycerol-serine O-phosphatidyltransferase | L-Serine + CDP-1,2-diisoheptadecanoylglycerol -> CMP + 2 H+ + Diisoheptadecanoylphosphatidylserine | cytosol | 2.7.8.8 | - | -
rxn10232_c0: isoheptadecanoyl-phosphatidylserine decarboxylase | 2 H+ + Diisoheptadecanoylphosphatidylserine -> CO2 + Diisoheptadecanoylphosphatidylethanolamine | cytosol | 4.1.1.65 | - | -
rxn00558_c0: D-glucose-6-phosphate aldose-ketose-isomerase | D-glucose-6-phosphate <-> D-fructose-6-phosphate | cytosol | 5.3.1.9 | H729_RS03820 | -
rxn00551_c0: diphosphate:D-fructose-6-phosphate 1-phosphotransferase | PPi + D-fructose-6-phosphate -> Phosphate + H+ + D-fructose-1,6-bisphosphate | cytosol | 2.7.1.90 | - | -
rxn05249_c0: FACOAL150(ISO) | ATP + CoA + fa3 -> PPi + AMP + fa3coa | cytosol | 6.2.1.3 | H729_RS07565 | -
rxn10223_c0: isopentadecanoyl-phosphatidate cytidylyltransferase | CTP + 1,2-diisopentadecanoyl-sn-glycerol 3-phosphate <-> PPi + H+ + CDP-1,2-diisopentadecanoylglycerol | cytosol | 2.7.7.41 | H729_RS00905 | -
rxn10262_c0: isopentadecanoyl-CDPdiacylglycerol:sn-glycerol-3-phosphate 3-phosphatidyltransferase | Glycerol-3-phosphate + CDP-1,2-diisopentadecanoylglycerol <-> CMP + Diisopentadecanoylphosphatidylglycerophosphate | cytosol | 2.7.8.5 | H729_RS09025 | -
rxn05414_c0: 6-methyl-3-oxo-heptanoyl-ACP:NADP+ oxidoreductase | NADPH + H+ + 6-methyl-3-oxo-heptanoyl-ACP <-> NADP + 6-methyl-3-hydroxy-heptanoyl-ACP | cytosol | 1.1.1.0 | H729_RS03235 | -
rxn04133_c0: rxn04133 | H2O + 5-Hydroxyisourate -> CO2 + H+ + Allantoin | cytosol | - | - | -
rxn00231_c0: Acetamide amidohydrolase | H2O + Acetamide -> NH3 + Acetate | cytosol | 3.5.1.4 | H729_RS03160 | -
rxn05426_c0: 12-methyl-3-oxo-tridecanoyl-ACP:NADP+ oxidoreductase | NADPH + H+ + 12-methyl-3-oxo-tridecanoyl-ACP <-> NADP + 12-methyl-3-hydroxy-tridecanoyl-ACP | cytosol | 1.1.1.0 | H729_RS03235 | -
rxn11937_c0: Nitrogen:(NAD) oxidoreductase (N2O-forming) | H2O + NAD + N2 -> NADH + H+ + Nitrous oxide | cytosol | 1.7.99.6 | - | -
rxn05902_c0: sulphite reductase | 6 H+ + Sulfite + 3 Reducedferredoxin -> 3 H2O + H2S + 3 Oxidizedferredoxin | cytosol | 1.8.7.1 | - | -
rxn00399_c0: L-Arginine,NADPH:oxygen oxidoreductase (nitric-oxide-forming) | 2 H2O + NADP + H+ + 2 Citrulline + 2 NO -> NADPH + 3 O2 + 2 L-Arginine | cytosol | 1.14.13.39 | - | -
rxn12239_c0: 4-hydroxy-benzyl-alcohol dehydrogenase | NAD + 4-Hydroxy-benzylalcohol -> NADH + H+ + p-Hydroxybenzaldehyde | cytosol | - | - | -
rxn12008_c0: rxn12008 | Isopentenyldiphosphate + all-trans-Heptaprenyl diphosphate -> PPi + H+ + Farnesylfarnesylgeraniol | cytosol | 2.5.1.- | - | -
rxn04675_c0: menaquinone biosynthesis protein-related | 2-Oxoglutarate + H+ + Isochorismate -> CO2 + Pyruvate + SHCHC | cytosol | 2.5.1.64, 4.1.1.71, 4.1.3.- | - | -
rxn12225_c0: 2-octaprenylphenol hydroxylase | O2 + 2 2-Octaprenylphenol -> 2 2-Octaprenyl-6-hydroxyphenol | cytosol | - | - | -
rxn12224_c0: 2-octaprenyl-6-methoxyphenol hydroxylase | O2 + 2-Octaprenyl-6-methoxyphenol -> H2O + 2-Octaprenyl-6-methoxy-1,4-benzoquinone | cytosol | - | - | -
rxn12060_c0: rxn12060 | 2 S-Adenosyl-homocysteine + 2 H+ + Theophylline -> 2 S-Adenosyl-L-methionine + XAN | cytosol | - | - | -
rxn13846_c0: (3R)-3-Hydroxypalmitoyl-[acyl-carrier-protein] hydro-lyase | H2O + Tetradecenoyl-ACP -> HMA | cytosol | - | - | -
rxn05401_c0: 13-methyl-3-oxo-tetra-decanoyl-ACP:NADP+ oxidoreductase | NADPH + H+ + 13-methyl-3-oxo-tetra-decanoyl-ACP <-> NADP + 13-methyl-3-hydroxy-tetra-decanoyl-ACP | cytosol | 1.1.1.0 | H729_RS03235 | -
rxn05402_c0: 13-methyl-3-hydroxy-tetra-decanoyl-ACP hydro-lyase | 13-methyl-3-hydroxy-tetra-decanoyl-ACP -> H2O + 13-methyl-trans-tetra-dec-2-enoyl-ACP | cytosol | 4.2.1.0 | - | -
rxn05443_c0: 13-methyl-trans-tetra-dec-2-enoyl-ACP:NAD+ oxidoreductase (A-specific) | NADH + H+ + 13-methyl-trans-tetra-dec-2-enoyl-ACP -> NAD + 13-methyl-tetra-decanoyl-ACP | cytosol | 1.3.1.0 | - | -
rxn05404_c0: 13-methyl-tetra-decanoyl-ACP:malonyl-[acyl-carrier-protein] C-acyltransferase (decarboxylating) | Malonyl-acyl-carrierprotein- + 13-methyl-tetra-decanoyl-ACP -> CO2 + ACP + 15-methyl-3-oxo-hexa-decanoyl-ACP | cytosol | 2.3.1.0 | - | -
rxn05358_c0: 2-methylbutanoyl-CoA:[acyl-carrier-protein] transferase | 2-Methylbutyryl-CoA + ACP -> CoA + H+ + 2-methylbutyryl-ACP | cytosol | 2.3.1.0 | - | -
rxn05359_c0: 4-methyl-3-oxo-hexanoyl-ACP:malonyl-[acyl-carrier-protein] C-acyltransferase (decarboxylating) | Malonyl-acyl-carrierprotein- + 2-methylbutyryl-ACP -> CO2 + ACP + 4-methyl-3-oxo-hexanoyl-ACP | cytosol | 2.3.1.0 | - | -
rxn05383_c0: 3-methylbutanoyl-CoA:[acyl-carrier-protein] transferase | Isovaleryl-CoA + ACP -> CoA + H+ + isovaleryl-ACP | cytosol | 2.3.1.0 | - | -
rxn05384_c0: 3-methylbutanoyl-ACP:malonyl-[acyl-carrier-protein] C-acyltransferase (decarboxylating) | Malonyl-acyl-carrierprotein- + isovaleryl-ACP -> CO2 + ACP + 5-methyl-3-oxo-hexanoyl-ACP | cytosol | 2.3.1.0 | - | -
rxn05385_c0: 5-methyl-3-oxo-hexanoyl-ACP:NADP+ oxidoreductase | NADPH + H+ + 5-methyl-3-oxo-hexanoyl-ACP <-> NADP + 5-methyl-3-hydroxy-hexanoyl-ACP | cytosol | 1.1.1.0 | H729_RS03235 | -
rxn05386_c0: 5-methyl-3-hydroxy-hexanoyl-ACP hydro-lyase | 5-methyl-3-hydroxy-hexanoyl-ACP -> H2O + 5-methyl-trans-hex-2-enoyl-ACP | cytosol | 4.2.1.0 | - | -
rxn05439_c0: 5-methyl-trans-hex-2-enoyl-ACP:NAD+ oxidoreductase (A-specific) | NADH + H+ + 5-methyl-trans-hex-2-enoyl-ACP -> NAD + 5-methyl-hexanoyl-ACP | cytosol | 1.3.1.0 | - | -
rxn05388_c0: 5-methyl-hexanoyl-ACP:malonyl-[acyl-carrier-protein] C-acyltransferase (decarboxylating) | Malonyl-acyl-carrierprotein- + 5-methyl-hexanoyl-ACP -> CO2 + ACP + 7-methyl-3-oxo-octanoyl-ACP | cytosol | 2.3.1.0 | - | -
rxn05389_c0: 7-methyl-3-oxo-octanoyl-ACP:NADP+ oxidoreductase | NADPH + H+ + 7-methyl-3-oxo-octanoyl-ACP <-> NADP + 7-methyl-3-hydroxy-octanoyl-ACP | cytosol | 1.1.1.0 | H729_RS03235 | -
rxn05390_c0: 7-methyl-3-hydroxy-octanoyl-ACP hydro-lyase | 7-methyl-3-hydroxy-octanoyl-ACP -> H2O + 7-methyl-trans-oct-2-enoyl-ACP | cytosol | 4.2.1.0 | - | -
rxn05440_c0: 7-methyl-trans-oct-2-enoyl-ACP:NAD+ oxidoreductase (A-specific) | NADH + H+ + 7-methyl-trans-oct-2-enoyl-ACP -> NAD + 7-methyl-octanoyl-ACP | cytosol | 1.3.1.0 | - | -
rxn05392_c0: 7-methyl-octanoyl-ACP:malonyl-[acyl-carrier-protein] C-acyltransferase (decarboxylating) | Malonyl-acyl-carrierprotein- + 7-methyl-octanoyl-ACP -> CO2 + ACP + 9-methyl-3-oxo-decanoyl-ACP | cytosol | 2.3.1.0 | - | -
rxn05393_c0: 9-methyl-3-oxo-decanoyl-ACP:NADP+ oxidoreductase | NADPH + H+ + 9-methyl-3-oxo-decanoyl-ACP <-> NADP + 9-methyl-3-hydroxy-decanoyl-ACP | cytosol | 1.1.1.0 | H729_RS03235 | -
rxn05394_c0: 9-methyl-3-hydroxy-decanoyl-ACP hydro-lyase | 9-methyl-3-hydroxy-decanoyl-ACP -> H2O + 9-methyl-trans-dec-2-enoyl-ACP | cytosol | 4.2.1.0 | - | -
rxn05441_c0: 9-methyl-trans-dec-2-enoyl-ACP:NAD+ oxidoreductase (A-specific) | NADH + H+ + 9-methyl-trans-dec-2-enoyl-ACP -> NAD + 9-methyl-decanoyl-ACP | cytosol | 1.3.1.0 | - | -
rxn05396_c0: 9-methyl-decanoyl-ACP:malonyl-[acyl-carrier-protein] C-acyltransferase (decarboxylating) | Malonyl-acyl-carrierprotein- + 9-methyl-decanoyl-ACP -> CO2 + ACP + 11-methyl-3-oxo-dodecanoyl-ACP | cytosol | 2.3.1.0 | - | -
rxn05397_c0: 11-methyl-3-oxo-dodecanoyl-ACP:NADP+ oxidoreductase | NADPH + H+ + 11-methyl-3-oxo-dodecanoyl-ACP <-> NADP + 11-methyl-3-hydroxy-dodecanoyl-ACP | cytosol | 1.1.1.0 | H729_RS03235 | -
rxn05398_c0: 11-methyl-3-hydroxy-dodecanoyl-ACP hydro-lyase | 11-methyl-3-hydroxy-dodecanoyl-ACP -> H2O + 11-methyl-trans-dodec-2-enoyl-ACP | cytosol | 4.2.1.0 | - | -
rxn05442_c0: 11-methyl-trans-dodec-2-enoyl-ACP:NAD+ oxidoreductase (A-specific) | NADH + H+ + 11-methyl-trans-dodec-2-enoyl-ACP -> NAD + 11-methyl-dodecanoyl-ACP | cytosol | 1.3.1.0 | - | -
rxn05400_c0: 11-methyl-dodecanoyl-ACP:malonyl-[acyl-carrier-protein] C-acyltransferase (decarboxylating) | Malonyl-acyl-carrierprotein- + 11-methyl-dodecanoyl-ACP -> CO2 + ACP + 13-methyl-3-oxo-tetra-decanoyl-ACP | cytosol | 2.3.1.0 | - | -
rxn05360_c0: 4-methyl-3-oxo-hexanoyl-ACP:NADP+ oxidoreductase | NADPH + H+ + 4-methyl-3-oxo-hexanoyl-ACP <-> NADP + 4-methyl-3-hydroxy-hexanoyl-ACP | cytosol | 1.1.1.0 | H729_RS03235 | -
rxn05361_c0: 4-methyl-3-hydroxy-hexanoyl-ACP hydro-lyase | 4-methyl-3-hydroxy-hexanoyl-ACP -> H2O + 4-methyl-trans-hex-2-enoyl-ACP | cytosol | 4.2.1.0 | - | -
rxn05433_c0: 4-methyl-trans-hex-2-enoyl-ACP:NAD+ oxidoreductase (A-specific) | NADH + H+ + 4-methyl-trans-hex-2-enoyl-ACP -> NAD + 4-methyl-hexanoyl-ACP | cytosol | 1.3.1.0 | - | -
rxn05363_c0: 4-methyl-hexanoyl-ACP:malonyl-[acyl-carrier-protein] C-acyltransferase (decarboxylating) | Malonyl-acyl-carrierprotein- + 4-methyl-hexanoyl-ACP -> CO2 + ACP + 6-methyl-3-oxo-octanoyl-ACP | cytosol | 2.3.1.0 | - | -
rxn05364_c0: 6-methyl-3-oxo-octanoyl-ACP:NADP+ oxidoreductase | NADPH + H+ + 6-methyl-3-oxo-octanoyl-ACP <-> NADP + 6-methyl-3-hydroxy-octanoyl-ACP | cytosol | 1.1.1.0 | H729_RS03235 | -
rxn05365_c0: 6-methyl-3-hydroxy-octanoyl-ACP hydro-lyase | 6-methyl-3-hydroxy-octanoyl-ACP -> H2O + 6-methyl-trans-oct-2-enoyl-ACP | cytosol | 4.2.1.0 | - | -
rxn05434_c0: 6-methyl-trans-oct-2-enoyl-ACP:NAD+ oxidoreductase (A-specific) | NADH + H+ + 6-methyl-trans-oct-2-enoyl-ACP -> NAD + 6-methyl-octanoyl-ACP | cytosol | 1.3.1.0 | - | -
rxn05367_c0: 6-methyl-octanoyl-ACP:malonyl-[acyl-carrier-protein] C-acyltransferase (decarboxylating) | Malonyl-acyl-carrierprotein- + 6-methyl-octanoyl-ACP -> CO2 + ACP + 8-methyl-3-oxo-decanoyl-ACP | cytosol | 2.3.1.0 | - | -
rxn05368_c0: 8-methyl-3-oxo-decanoyl-ACP:NADP+ oxidoreductase | NADPH + H+ + 8-methyl-3-oxo-decanoyl-ACP <-> NADP + 8-methyl-3-hydroxy-decanoyl-ACP | cytosol | 1.1.1.0 | H729_RS03235 | -
rxn05369_c0: 8-methyl-3-hydroxy-decanoyl-ACP hydro-lyase | 8-methyl-3-hydroxy-decanoyl-ACP -> H2O + 8-methyl-trans-dec-2-enoyl-ACP | cytosol | 4.2.1.0 | - | -
rxn05435_c0: 8-methyl-trans-dec-2-enoyl-ACP:NAD+ oxidoreductase (A-specific) | NADH + H+ + 8-methyl-trans-dec-2-enoyl-ACP -> NAD + 8-methyl-decanoyl-ACP | cytosol | 1.3.1.0 | - | -
rxn05371_c0: 8-methyl-decanoyl-ACP:malonyl-[acyl-carrier-protein] C-acyltransferase (decarboxylating) | Malonyl-acyl-carrierprotein- + 8-methyl-decanoyl-ACP -> CO2 + ACP + 10-methyl-3-oxo-dodecanoyl-ACP | cytosol | 2.3.1.0 | - | -
rxn05372_c0: 10-methyl-3-oxo-dodecanoyl-ACP:NADP+ oxidoreductase | NADPH + H+ + 10-methyl-3-oxo-dodecanoyl-ACP <-> NADP + 10-methyl-3-hydroxy-dodecanoyl-ACP | cytosol | 1.1.1.0 | H729_RS03235 | -
rxn05373_c0: 10-methyl-3-hydroxy-dodecanoyl-ACP hydro-lyase | 10-methyl-3-hydroxy-dodecanoyl-ACP -> H2O + 10-methyl-trans-dodec-2-enoyl-ACP | cytosol | 4.2.1.0 | - | -
rxn05436_c0: 10-methyl-trans-dodec-2-enoyl-ACP:NAD+ oxidoreductase (A-specific) | NADH + H+ + 10-methyl-trans-dodec-2-enoyl-ACP -> NAD + 10-methyl-dodecanoyl-ACP | cytosol | 1.3.1.0 | - | -
rxn05375_c0: 10-methyl-dodecanoyl-ACP:malonyl-[acyl-carrier-protein] C-acyltransferase (decarboxylating) | Malonyl-acyl-carrierprotein- + 10-methyl-dodecanoyl-ACP -> CO2 + ACP + 12-methyl-3-oxo-tetra-decanoyl-ACP | cytosol | 2.3.1.0 | - | -
rxn05376_c0: 12-methyl-3-oxo-tetra-decanoyl-ACP:NADP+ oxidoreductase | NADPH + H+ + 12-methyl-3-oxo-tetra-decanoyl-ACP <-> NADP + 12-methyl-3-hydroxy-tetra-decanoyl-ACP | cytosol | 1.1.1.0 | H729_RS03235 | -
rxn05377_c0: 12-methyl-3-hydroxy-tetra-decanoyl-ACP hydro-lyase | 12-methyl-3-hydroxy-tetra-decanoyl-ACP -> H2O + 12-methyl-trans-tetra-dec-2-enoyl-ACP | cytosol | 4.2.1.0 | - | -
rxn05437_c0: 12-methyl-trans-tetra-dec-2-enoyl-ACP:NAD+ oxidoreductase (A-specific) | NADH + H+ + 12-methyl-trans-tetra-dec-2-enoyl-ACP -> NAD + 12-methyl-tetra-decanoyl-ACP | cytosol | 1.3.1.0 | - | -
rxn05379_c0: 12-methyl-tetra-decanoyl-ACP:malonyl-[acyl-carrier-protein] C-acyltransferase (decarboxylating) | Malonyl-acyl-carrierprotein- + 12-methyl-tetra-decanoyl-ACP -> CO2 + ACP + 14-methyl-3-oxo-hexa-decanoyl-ACP | cytosol | 2.3.1.0 | - | -
rxn05380_c0: 14-methyl-3-oxo-hexa-decanoyl-ACP:NADP+ oxidoreductase | NADPH + H+ + 14-methyl-3-oxo-hexa-decanoyl-ACP <-> NADP + 14-methyl-3-hydroxy-hexa-decanoyl-ACP | cytosol | 1.1.1.0 | H729_RS03235 | -
rxn05381_c0: 14-methyl-3-hydroxy-hexa-decanoyl-ACP hydro-lyase | 14-methyl-3-hydroxy-hexa-decanoyl-ACP -> H2O + 14-methyl-trans-hexa-dec-2-enoyl-ACP | cytosol | 4.2.1.0 | - | -
rxn05438_c0: 14-methyl-trans-hexa-dec-2-enoyl-ACP:NAD+ oxidoreductase (A-specific) | NADH + H+ + 14-methyl-trans-hexa-dec-2-enoyl-ACP -> NAD + 14-methyl-hexa-decanoyl-ACP | cytosol | 1.3.1.0 | - | -
rxn05452_c0: 14-methyl-hexa-decanoyl-ACP:[acyl-carrier-protein] transferase | CoA + 2 H+ + 14-methyl-hexa-decanoyl-ACP -> fa12coa + ACP | cytosol | 2.3.1.0 | - | -
rxn05405_c0: 15-methyl-3-oxo-hexa-decanoyl-ACP:NADP+ oxidoreductase | NADPH + H+ + 15-methyl-3-oxo-hexa-decanoyl-ACP <-> NADP + 15-methyl-3-hydroxy-hexa-decanoyl-ACP | cytosol | 1.1.1.0 | H729_RS03235 | -
rxn05406_c0: 15-methyl-3-hydroxy-hexa-decanoyl-ACP hydro-lyase | 15-methyl-3-hydroxy-hexa-decanoyl-ACP -> H2O + 15-methyl-trans-hexa-dec-2-enoyl-ACP | cytosol | 4.2.1.0 | - | -
rxn05444_c0: 15-methyl-trans-hexa-dec-2-enoyl-ACP:NAD+ oxidoreductase (A-specific) | NADH + H+ + 15-methyl-trans-hexa-dec-2-enoyl-ACP -> NAD + 15-methyl-hexa-decanoyl-ACP | cytosol | 1.3.1.0 | - | -
rxn05454_c0: 15-methyl-hexa-decanoyl-ACP:[acyl-carrier-protein] transferase | CoA + 2 H+ + 15-methyl-hexa-decanoyl-ACP -> fa11coa + ACP | cytosol | 2.3.1.0 | - | -
rxn07438_c0: peptide-methionine:thioredoxin-disulfide S-oxidoreductase | H2O + trdox + Peptide-L-methionine <-> trdrd + Peptide-L-methionine (R)-S-oxide | cytosol | 1.8.4.12 | msrA [H729_RS00370] | -
rxn09296_c0: hydrogen peroxide reductase (thioredoxin) | H2O2 + trdrd -> 2 H2O + trdox | cytosol | 1.11.1.- | trxA [H729_RS09260] | -

Genes: H729_RS07565, acnA, gyrB, smc, H729_RS03920, dnaG, map, H729_RS07120, H729_RS03940, cls, H729_RS09025, H729_RS00905, H729_RS03235, H729_RS01290, H729_RS01745, H729_RS05925, H729_RS01760, H729_RS05940, H729_RS05935, H729_RS01755, H729_RS01750, H729_RS05930, purE, thiC, H729_RS06795, H729_RS08120, H729_RS04995, H729_RS01870, H729_RS07875, H729_RS06485, pheS, aspS, gatB, argS, ileS, hisS, cysS, serS, H729_RS02115, H729_RS05910, pheT, H729_RS02000, H729_RS01835, H729_RS03595, metG, H729_RS03635, H729_RS03790, H729_RS00805, ilvC, msrA, H729_RS03820, H729_RS01080, ilvB, ilvN, H729_RS03160, trxA